Organism: Pandoraea iniqua. Proteins placed by automatic annotation (unreviewed entries).

Member: phosphoenolpyruvate carboxykinase (GTP) (EC 4.1.1.32). Genes: pckG (PIN31115_00441, A0A5E4RX96)
  oxaloacetate + GTP = phosphoenolpyruvate + GDP + CO2 [RHEA:10388]
Member: pyruvate, water dikinase (EC 2.7.9.2). Genes: PIN31115_05221 (A0A5E4XA07)
  pyruvate + ATP + H2O = phosphoenolpyruvate + AMP + phosphate + 2 H(+) [RHEA:11364]
Member: glucose-6-phosphate isomerase (EC 5.3.1.9). Genes: pgi_1 (PIN31115_01717, A0A5E4U000), pgi (PIN31115_02497, A0A5E4VCD6)
  alpha-D-glucose 6-phosphate = beta-D-fructose 6-phosphate [RHEA:11816]
Member: triose-phosphate isomerase (EC 5.3.1.1). Genes: tpiA (PIN31115_02240, A0A5E4UVJ7)
  D-glyceraldehyde 3-phosphate = dihydroxyacetone phosphate [RHEA:18585]

Pathway: gluconeogenesis (carbohydrate biosynthesis) in Pandoraea iniqua.
